Edwardsiella tarda LADL88-209
=============================

Carbohydrate-active enzymes of this genome, by CAZy family (locus or protein name [GenBank protein]).
Taxonomy ID: 636
Lineage: cellular organisms; Bacteria; Pseudomonadati; Pseudomonadota; Gammaproteobacteria; Enterobacterales; Hafniaceae; Edwardsiella
Glycoside Hydrolases (GH) in 30 proteins; GlycosylTransferases (GT) in 36 proteins; Polysaccharide Lyases (PL) in 2 proteins; Carbohydrate Esterases (CE) in 3 proteins; Carbohydrate-Binding Modules (CBM) in 6 proteins

GH1 (1): DCF76_02295 [UCQ11799.1]
GH2 (1): DCF76_07535 [UCQ12751.1]
GH3 (2): DCF76_05320 (BglX) [UCQ12330.1]; DCF76_09210 (NagZ) [UCQ10082.1]
GH4 (2): DCF76_07625 [UCQ12765.1]; DCF76_02125 [UCQ11768.1]
GH8 (1): DCF76_00485 (BcsZ) [UCQ11469.1]
GH13 (1): DCF76_08240 [UCQ12879.1]
GH20 (1): DCF76_04055 [UCQ12929.1]
GH23 (5): DCF76_13685 (SltY) [UCQ13024.1]; DCF76_09335 [UCQ10105.1]; DCF76_12580 (MltF) [UCQ10682.1]; DCF76_15015 (MltC) [UCQ11118.1]; DCF76_03815 [UCQ12061.1]
GH23+CBM50+CBM50 (1): DCF76_03010 (MltD) [UCQ11924.1]
GH31 (1): DCF76_02085 [UCQ11761.1]
GH73 (1): DCF76_10815 (FlgJ) [UCQ10368.1]
GH77 (1): DCF76_00845 (MalQ) [UCQ11536.1]
GH102 (1): DCF76_12850 (MltA) [UCQ10736.1]
GH103 (1): DCF76_04570 (MltB) [UCQ12192.1]
GH105 (1): DCF76_04470 [UCQ12173.1]
GH108 (2): DCF76_08040 [UCQ12843.1]; DCF76_04780 [UCQ12228.1]
GH154 (1): DCF76_04485 [UCQ12176.1]
GH186 (1): DCF76_11195 [UCQ10437.1]
GHnc (2): DCF76_16690 [UCQ13158.1]; DCF76_06690 (MltG) [UCQ12596.1]
GT2 (10): DCF76_07520 [UCQ12748.1]; DCF76_11000 [UCQ10399.1]; DCF76_07555 [UCQ12755.1]; DCF76_11010 [UCQ10401.1]; DCF76_11020 [UCQ10403.1]; DCF76_10975 [UCQ10395.1]; DCF76_00475 (BcsA) [UCQ11467.1]; DCF76_10600 (ArnC) [UCQ10329.1]; DCF76_15995 [UCQ11286.1]; DCF76_11190 (MdoH) [UCQ10436.1]
GT4 (5): DCF76_15955 [UCQ11278.1]; DCF76_15980 [UCQ11283.1]; DCF76_15960 [UCQ11279.1]; DCF76_15985 [UCQ11284.1]; DCF76_15965 [UCQ11280.1]
GT5 (1): DCF76_00820 (GlgA) [UCQ11531.1]
GT9 (3): DCF76_15975 (RfaQ) [UCQ11282.1]; DCF76_15945 (RfaC) [UCQ11277.1]; DCF76_15940 (RfaF) [UCQ11276.1]
GT19 (1): DCF76_12690 (LpxB) [UCQ10704.1]
GT25 (1): DCF76_05790 [UCQ12420.1]
GT26 (1): DCF76_15780 (RffM) [UCQ11244.1]
GT28 (1): DCF76_13230 (MurG) [UCQ10803.1]
GT30 (1): DCF76_15990 (WaaA) [UCQ11285.1]
GT35 (3): DCF76_00815 (GlgP) [UCQ13065.1]; DCF76_00850 (MalP) [UCQ11537.1]; DCF76_03700 (GlgP) [UCQ12039.1]
GT51 (3): DCF76_13740 (MtgA) [UCQ10892.1]; DCF76_00990 (MrcA) [UCQ11565.1]; DCF76_12950 (MrcB) [UCQ10751.1]
GT56 (1): DCF76_15790 [UCQ11246.1]
GT83 (1): DCF76_10585 (ArnT) [UCQ10326.1]
GT119 (2): DCF76_13235 (FtsW) [UCQ10804.1]; DCF76_03865 (MrdB) [UCQ12071.1]
GT120 (1): DCF76_15785 (WzyE) [UCQ11245.1]
GT121 (1): DCF76_15950 [UCQ13050.1]
PL8 (2): DCF76_02550 [UCQ11847.1]; DCF76_02545 [UCQ11846.1]
CE9 (2): DCF76_04465 (NagA) [UCQ12934.1]; DCF76_04025 (NagA) [UCQ12096.1]
CE11 (1): DCF76_13200 (LpxC) [UCQ10799.1]
CBM34+GH13 (1): DCF76_12125 (MalZ) [UCQ10599.1]
CBM48+GH13 (2): DCF76_00830 (GlgX) [UCQ11533.1]; DCF76_00835 (GlgB) [UCQ11534.1]
CBM50 (1): DCF76_02750 (NlpD) [UCQ11884.1]
CBM50+CBM50 (1): DCF76_14650 (AmiB) [UCQ13037.1]